IDO metabolic pathway
Organism: Equus caballus. WikiPathways WP5414.
This pathway was inferred from Homo sapiens pathway WP5414.gpml (WP5414_r142048) with a 92.0% conversion rate.
Classified as: classic metabolic pathway; tryptophan metabolic pathway

Overview of the IDO metabolic pathway. Approximately 95% of L-tryptophan (Trp) is catabolized into kynurenine (Kyn) through three rate-limiting enzymes: tryptophan 2,3-dioxygenase (TDO) in the liver and indoleamine 2, 3-dioxygenase 1/2 (IDO1/2) in peripheral tissues. Kyn is converted to 3-hydroxykynurenine (3-HK) by kynurenine 3-monooxygenase (KMO), to anthranilic acid (AA) by kynureninase (KYNase), or to kynurenic acid (KYNA) by kynurenine aminotransferase (KAT). Next, catalyzed by KYNase, 3-HK is converted to 3-hydroxyanthranilic acid (3-HAA), which is further converted to quinolinic acid (QA), picolinic acid, nicotinamide adenine dinucleotide (NAD+), and other molecules.

Starting point: https://pfocr.wikipathways.org/figures/PMC6090955__13045_2018_644_Fig1_HTML.html

Interactions (the order is not curated; it follows the arrows of the diagram):
1. Pro-inflammatory cytokines (IFNG, INFA, TNF) stimulates Neopterin (PMID 33724837)
2. Pro-inflammatory cytokines (IFNG, INFA, TNF) stimulates IDO1 (PMID 33724837)
3. Pro-inflammatory cytokines (IFNG, INFA, TNF) stimulates IDO2 (PMID 33724837)
4. L-Tryptophan => Kynurenine (catalysed by (IDO1, IDO2, TDO2); PMID 30068361, 33724837)
5. Kynurenine => Kynurenic acid (catalysed by (KYAT1, KYAT3, AADAT, GOT2); PMID 30068361, 33724837)
6. Kynurenine => Anthranilic acid (catalysed by KYNU; PMID 30068361)
7. Kynurenine => 3-Hydroxykynurenine (catalysed by KMO; PMID 30068361, 33724837)
8. Anthranilic acid => 3-Hydroxykynurenine (PMID 30068361)
9. 3-Hydroxykynurenine => 3-Hydroxyanthranilic acid (catalysed by KYNU; PMID 30068361, 33724837)
10. 3-Hydroxyanthranilic acid => Quinolinic acid (PMID 30068361)
11. 3-Hydroxyanthranilic acid => Picolinic acid (PMID 30068361)
12. Quinolinic acid => NAD+ (dashed line; PMID 30068361)
13. Quinolinic acid -> Activation of inflammation and generation of ROS (PMID 33724837)
14. Glucocorticoid stimuli stimulates TDO2 (PMID 33724837)

Genes and proteins (11): IFNG, KYNU, KYAT1, KMO, IDO1, IDO2, TDO2, KYAT3, AADAT, GOT2, TNF

Metabolites: 3-Hydroxykynurenine, Kynurenic acid, Picolinic acid, L-Tryptophan, 3-Hydroxyanthranilic acid, Quinolinic acid, Neopterin, Anthranilic acid, Kynurenine, NAD+

References:
- Liu M et al. (2018) Targeting the IDO1 pathway in cancer: from bench to bedside. J Hematol Oncol. PMID 30068361
- Lawler NG et al. (2021) Systemic Perturbations in Amine and Kynurenine Metabolism Associated with Acute SARS-CoV-2 Infection and Inflammatory Cytokine Responses. J Proteome Res. PMID 33724837